Clusters of the STRING functional association network
Organism: Pan troglodytes

In Between Ring fingers, and Peptidase family C101: RNF144A, ARHGAP15, RNF216, RNF19B, ENSPTRP00000082110, OTULINL
Mixed, incl. Nucleolar protein 4 family, and FAM227 Protein: FAM227B, TEX9, NOL4, CCDC112, RNF144B, NOL4L, RBM43, VXN
Mixed, incl. Regulation of lysosomal membrane permeability, and Protein FAM118: LAPTM5, C11H11orf24, TM9SF2, ZNF441, LAPTM4A, FAM118A, TMEM39A, LETM2, C8H8orf34, LAPTM4B, TMEM131, RHBDD3, TMEM39B, FAM118B, CABCOCO1, ERICH1, ENSPTRP00000065001, ENSPTRP00000066892, ENSPTRP00000072277, C11orf95, ENSPTRP00000086707, ENSPTRP00000092228
Mixed, incl. Protein FAM118, and Uncharacterised protein family TMEM39: C11H11orf24, ZNF441, FAM118A, TMEM39A, LETM2, TMEM131, RHBDD3, TMEM39B, FAM118B, ERICH1, ENSPTRP00000065001, C11orf95
Mixed, incl. Protein FAM118, and UBA/TS-N domain: FAM118A, LETM2, RHBDD3, TMEM39B, ENSPTRP00000065001
Lysosomal-associated transmembrane protein 4/5, and Flagellar C1a complex subunit C1a-32: LAPTM5, TM9SF2, LAPTM4A, LAPTM4B, CABCOCO1, ENSPTRP00000086707
Mostly uncharacterized, incl. Protein-ribulosamine 3-kinase activity, and Positive regulation of DNA-templated DNA replication initiation: PYROXD2, MEDAG, VWA8, CCDC88C, SHF, TBC1D21, FN3KRP, FN3K, B3GNTL1, FSD1, FBXL12, HSPB6, NCCRP1, TMEM143, CCDC88A, DCBLD2, RASGEF1B, ABHD18, PRRC1, ARFGEF3, ARMC1, OR13C3, KIAA1958, TEX43, CLYBL, ZNF846, CCDC167, MTFR1L, GPR157, CK820_G0040780, C5H5orf63, ENSPTRP00000063646, ENSPTRP00000063703, SCRN1, LZIC, ARMC12, CIZ1, CCSER2, FBXO24, ENSPTRP00000084830, MINAR2, ENSPTRP00000086635, C14H14orf93, CK820_G0025968, ENSPTRP00000089411, CIZ1-2, C5H5orf63-2
Mostly uncharacterized, incl. Protein-ribulosamine 3-kinase activity, and Positive regulation of DNA-templated DNA replication initiation: MEDAG, VWA8, CCDC88C, TBC1D21, FN3KRP, FN3K, B3GNTL1, FSD1, FBXL12, HSPB6, NCCRP1, TMEM143, CCDC88A, DCBLD2, RASGEF1B, ARFGEF3, OR13C3, KIAA1958, ZNF846, CCDC167, CK820_G0040780, ENSPTRP00000063646, ENSPTRP00000063703, SCRN1, CIZ1, CCSER2, FBXO24, ENSPTRP00000084830, C14H14orf93, ENSPTRP00000089411, CIZ1-2
Mixed, incl. HOOK, N-terminal, and Regulator of chromosome condensation (RCC1) repeat: MEDAG, VWA8, CCDC88C, FSD1, FBXL12, NCCRP1, TMEM143, CCDC88A, ZNF846, CK820_G0040780, ENSPTRP00000063646, ENSPTRP00000063703, SCRN1, CCSER2, FBXO24, ENSPTRP00000084830, C14H14orf93
Mixed, incl. HOOK, N-terminal, and F-box only protein 33/F-box/LRR-repeat protein 12: MEDAG, CCDC88C, FBXL12, NCCRP1, TMEM143, CCDC88A, ZNF846, CK820_G0040780, ENSPTRP00000063703, FBXO24, C14H14orf93
Mixed, incl. F-box only protein 33/F-box/LRR-repeat protein 12, and F-box associated region: FBXL12, NCCRP1, CK820_G0040780, FBXO24, C14H14orf93
Mixed, incl. ATPase, dynein-related, AAA domain, and Serine-rich coiled-coil domain-containing protein: VWA8, FSD1, ENSPTRP00000063646, SCRN1, CCSER2, ENSPTRP00000084830
Mixed, incl. Protein-ribulosamine 3-kinase activity, and Positive regulation of DNA-templated DNA replication initiation: TBC1D21, FN3KRP, FN3K, B3GNTL1, HSPB6, DCBLD2, RASGEF1B, ARFGEF3, OR13C3, KIAA1958, CCDC167, CIZ1, ENSPTRP00000089411, CIZ1-2
Positive regulation of DNA-templated DNA replication initiation, and Fructosamine metabolic process: TBC1D21, FN3K, HSPB6, CIZ1, CIZ1-2
Mixed, incl. Fructosamine/Ketosamine-3-kinase, and Sec7/BIG1-like, C-terminal domain: FN3KRP, DCBLD2, RASGEF1B, ARFGEF3, CCDC167
Mostly uncharacterized, incl. Intracellular distribution of mitochondria, and GCR1-cAMP receptor: PYROXD2, SHF, ABHD18, PRRC1, ARMC1, TEX43, CLYBL, MTFR1L, GPR157, C5H5orf63, LZIC, ARMC12, MINAR2, ENSPTRP00000086635, CK820_G0025968, C5H5orf63-2
Mixed, incl. Intracellular distribution of mitochondria, and GCR1-cAMP receptor: PYROXD2, SHF, ARMC1, CLYBL, MTFR1L, GPR157, LZIC, ARMC12, ENSPTRP00000086635, CK820_G0025968
Intracellular distribution of mitochondria, and Mitochondrial fission regulator: ARMC1, MTFR1L, ARMC12, ENSPTRP00000086635, CK820_G0025968
Mixed, incl. GCR1-cAMP receptor, and Beta-catenin-interacting ICAT domain: PYROXD2, SHF, CLYBL, GPR157, LZIC
Mixed, incl. Major intrinsically disordered Notch2-binding receptor 1-like, and Inosine triphosphate pyrophosphatase-like: ABHD18, PRRC1, TEX43, C5H5orf63, MINAR2, C5H5orf63-2
Mostly uncharacterized, incl. LRAT domain, and Microtubule-associated protein Jupiter: CZIB, CREG1, TMEM9, PLAAT5, SNX15, RESF1, HEATR5A, DTD2, UNC45B, KIAA0355, ABHD1, ISX, PLAAT1, KCTD9, CYLC1, SATL1, DACH2, ARL13A, IL1RAPL2, C3H3orf18, MYO1G, JPT1, OGFOD3, MAGEC2, LOC100610419, OXLD1, HSPB7, AFF2, FRMD4A, DTD1, FAM3A, ENSPTRP00000068733, LRATD1, UNC45A, SATL1-2, ENSPTRP00000079262, MYO1G-2, HMHB1, JPT1-2, EYA3, SAMD3, LOC750179, JPT2, ENSPTRP00000089584, LRATD2
Mostly uncharacterized, incl. LRAT domain, and Cell gliding: CZIB, PLAAT5, SNX15, RESF1, UNC45B, KIAA0355, ABHD1, ISX, PLAAT1, KCTD9, CYLC1, SATL1, DACH2, ARL13A, IL1RAPL2, C3H3orf18, MYO1G, OGFOD3, MAGEC2, LOC100610419, OXLD1, HSPB7, AFF2, FRMD4A, FAM3A, ENSPTRP00000068733, LRATD1, UNC45A, SATL1-2, MYO1G-2, HMHB1, EYA3, SAMD3, LRATD2
Mixed, incl. LRAT domain, and UNC-45/Cro1/She4, central domain: CZIB, PLAAT5, SNX15, RESF1, UNC45B, KIAA0355, ABHD1, ISX, PLAAT1, KCTD9, CYLC1, SATL1, DACH2, ARL13A, IL1RAPL2, C3H3orf18, MAGEC2, LOC100610419, HSPB7, AFF2, FAM3A, ENSPTRP00000068733, LRATD1, UNC45A, SATL1-2, EYA3, LRATD2
Mixed, incl. UNC-45/Cro1/She4, central domain, and Polyamine acetylation: SNX15, UNC45B, ABHD1, KCTD9, CYLC1, SATL1, DACH2, ARL13A, IL1RAPL2, C3H3orf18, MAGEC2, HSPB7, AFF2, FAM3A, ENSPTRP00000068733, UNC45A, SATL1-2, EYA3
Mixed, incl. Polyamine acetylation, and Cylicin: KCTD9, CYLC1, SATL1, DACH2, ARL13A, IL1RAPL2, HSPB7, AFF2, SATL1-2, EYA3
Mixed, incl. Cylicin, and Histone phosphatase activity: CYLC1, ARL13A, HSPB7, AFF2, EYA3
UNC-45/Cro1/She4, central domain, and Negative regulation of antifungal innate immune response: SNX15, UNC45B, C3H3orf18, FAM3A, UNC45A
LRAT domain: PLAAT5, ISX, PLAAT1, LRATD1, LRATD2
Cell gliding, and FRMD4A/B, FERM domain C-lobe: MYO1G, FRMD4A, MYO1G-2, HMHB1, SAMD3
Mixed, incl. Microtubule-associated protein Jupiter, and D-Tyr-tRNA(Tyr) deacylase: CREG1, TMEM9, HEATR5A, DTD2, JPT1, DTD1, ENSPTRP00000079262, JPT1-2, LOC750179, JPT2, ENSPTRP00000089584
Microtubule-associated protein Jupiter, and D-Tyr-tRNA(Tyr) deacylase: HEATR5A, DTD2, JPT1, DTD1, JPT1-2, JPT2
PXA domain, and Pyridoxamine 5-phosphate oxidase: CREG1, TMEM9, ENSPTRP00000079262, LOC750179, ENSPTRP00000089584
Mixed, incl. Nem1-Spo7 phosphatase complex, and Tumour protein D52: ZNF32, P4HA1, OLFML1, SCARF1, CTDNEP1, TPD52L2, PRR18, DACT2, TMEM31, SFT2D1, TRARG1, CNEP1R1, PITPNA, TPD52, MAL2, PITPNM3, TPD52L1, ENSPTRP00000071205, OLFML2A, TPD52L3, ENSPTRP00000078462, TMEM185A, PITPNB, SPACA7, FRA10AC1, CK820_G0016780, SMOC2, DBNDD2, C11H11orf16, C6H6orf118, FRMD1, TCF24, TMEM185B, ENSPTRP00000092852, CCDC89
Mixed, incl. Nem1-Spo7 phosphatase complex, and Phosphatidylinositol transfer protein: P4HA1, OLFML1, SCARF1, CTDNEP1, PRR18, DACT2, SFT2D1, TRARG1, CNEP1R1, PITPNA, MAL2, PITPNM3, ENSPTRP00000071205, OLFML2A, ENSPTRP00000078462, PITPNB, CK820_G0016780, SMOC2, C11H11orf16, C6H6orf118, FRMD1, TCF24, ENSPTRP00000092852
Mixed, incl. Nem1-Spo7 phosphatase complex, and Phosphatidylinositol transfer protein: P4HA1, SCARF1, CTDNEP1, SFT2D1, TRARG1, CNEP1R1, PITPNA, MAL2, PITPNM3, ENSPTRP00000071205, ENSPTRP00000078462, PITPNB, CK820_G0016780, ENSPTRP00000092852
Mixed, incl. Phosphatidylinositol transfer protein, and MEGF10/SREC1/2-like: SCARF1, TRARG1, PITPNA, PITPNM3, ENSPTRP00000071205, ENSPTRP00000078462, PITPNB
Nem1-Spo7 phosphatase complex, and Vesicle transport protein SFT2: P4HA1, CTDNEP1, SFT2D1, CNEP1R1, MAL2, CK820_G0016780, ENSPTRP00000092852
U12-type spliceosomal complex: ZCRB1, SNRNP25, ZMAT5, SNRNP35, PDCD7, ENSPTRP00000066742, SNRNP48
Mixed, incl. FERM domain-containing protein 6-like, and Inner medullary collecting duct development: PRR18, DACT2, SMOC2, C6H6orf118, FRMD1
Mixed, incl. Tumour protein D52, and Dysbindin (Dystrobrevin binding protein 1): ZNF32, TPD52L2, TMEM31, TPD52, TPD52L1, TPD52L3, TMEM185A, SPACA7, FRA10AC1, DBNDD2, TMEM185B, CCDC89
